Pyridoxal 5'-phosphate biosynthesis in Candidatus Protofrankia datiscae

Class: Cofactor biosynthesis. Proteins placed by automatic annotation (unreviewed entries).

Member: pyridoxal 5'-phosphate synthase (glutamine hydrolyzing) (EC 4.3.3.6). Genes: pdxS (FsymDg_2555, F8B310)
  aldehydo-D-ribose 5-phosphate + D-glyceraldehyde 3-phosphate + L-glutamine = pyridoxal 5'-phosphate + L-glutamate + phosphate + 3 H2O + H(+) [RHEA:31507]
Member: pyridoxal 5'-phosphate synthase (glutamine hydrolyzing) (EC 4.3.3.6); glutaminase (EC 3.5.1.2). Genes: pdxT (FsymDg_2554, F8B309)
  aldehydo-D-ribose 5-phosphate + D-glyceraldehyde 3-phosphate + L-glutamine = pyridoxal 5'-phosphate + L-glutamate + phosphate + 3 H2O + H(+) [RHEA:31507]
  L-glutamine + H2O = L-glutamate + NH4(+) [RHEA:15889]
